Glyoxylate cycle in Kordia periserrulae

Class: Carbohydrate metabolism. Proteins placed by automatic annotation (unreviewed entries).

Sub-pathway: (S)-malate from isocitrate
Step 2 of 2: malate synthase (EC 2.3.3.9). Genes: C8N46_10220 (A0A2T6C2T3)
  glyoxylate + acetyl-CoA + H2O = (S)-malate + CoA + H(+) [RHEA:18181]
